Organism: Solanum lycopersicum
Source: TomatoCyc table of 20230103 (computationally predicted pathway/genome database)

Reaction steps:
1. S-adenosyl-L-methionine + (8S)-8-amino-7-oxononanoate <=> S-adenosyl-4-methylsulfanyl-2-oxobutanoate + (7R,8S)-diaminononanoate (EC 2.6.1.62)
   enzyme: 7,8-diaminopelargonic acid synthase, encoded by Solyc07g006810.3
2. (7R,8S)-diaminononanoate + CO2 + ATP => dethiobiotin + phosphate + ADP + 3 H+ (EC 6.3.3.3)
   enzyme: dethiobiotin synthetase, encoded by Solyc07g006810.3
3. S-adenosyl-L-methionine + a sulfurated [sulfur carrier] + dethiobiotin + 2 reduced [2Fe-2S] ferredoxin + H+ => an unsulfurated [sulfur carrier] + 4,5-secobiotin + 5'-deoxyadenosine + L-methionine + 2 oxidized [2Fe-2S] ferredoxin
   enzyme: enzyme, encoded by Solyc01g008460.3, Solyc01g102490.3, Solyc02g091900.4, Solyc06g073470.3, Solyc11g065640.2
4. S-adenosyl-L-methionine + 4,5-secobiotin => biotin + 5'-deoxyadenosine + L-methionine + H+
   enzyme: enzyme, encoded by Solyc01g008460.3, Solyc01g102490.3, Solyc02g091900.4, Solyc06g073470.3, Solyc11g065640.2

Genes (6): Solyc07g006810, Solyc01g008460, Solyc01g102490, Solyc02g091900, Solyc06g073470, Solyc11g065640

This is the pathway biotin biosynthesis from 8-amino-7-oxononanoate I

Identifier: PWY0-1507
Synonyms: biotin biosynthesis from 7-keto-8-aminopelargonate
Pathway class: Biotin Biosynthesis
Linked pathways: (8S)-8-amino-7-oxononanoate -> 8-amino-7-oxononanoate biosynthesis I; (8S)-8-amino-7-oxononanoate -> 8-amino-7-oxononanoate biosynthesis I
Evidence in the reference record: experimental

Summary (from the reference record of this pathway):
General information: biotin is a water soluble, heterocyclic cofactor for a small number of enzymes that facilitate the transfer of CO2 during carboxylation, decarboxylation and transcarboxylation reactions involved in fatty acid and carbohydrate metabolism [PMID 11706201, 15012185]. The biotin-requiring enzymes identified so far (including acetyl-CoA carboxylase, CPLX-6021, propionyl-CoA carboxylase, and pyruvate carboxylase) play essential roles in cell metabolism [PMID 8676868]. Biotin may also have functions in metabolism other than its mere catalytic role as an enzyme cofactor. It has been shown that biotin also carries out non-catalytic functions in the expression of methylcrotonyl-CoA carboxylase in Arabidopsis biotin-auxotroph mutants, by modulating and regulating gene expression [PMID 12644697]. Biotin biosynthesis is found in plants, bacteria (see BIOTIN-SYNTHESIS-PWY) and certain fungi. Although animals and most fungi cannot synthesize their own biotin, a daily intake is required for normal growth and development [PMID 11322938]. The biotin biosynthetic pathway has been explored in detail in bacteria (BIOTIN-SYNTHESIS-PWY). The ongoing success in sequencing whole genomes from other organisms has provided evidence that the general steps in bacterial biotin synthesis are conserved in plants [PMID 11322938]. About this pathway: The biotin pathway has been investigated using biotin-auxotroph mutants of bacteria and Arabidopsis thaliana. In Arabidopsis it could be shown that two enzymes correspond to certain mutations bio1 which has been shown to encode the biotin biosynthetic enzyme 7, 8-diaminopelargonic acid aminotransferase [PMID 8676868] and bio2 which encodes for the biotin synthase [PMID 8680961]. Biotin synthase is regarded as a key enzyme of the pathway. Despite of extensive studies the catalytic mechanism of this last step remains enigmatic and all the components involved in the reaction are not known yet. The reaction involves the insertion of a sulfur atom between the C 6 and C 9 of the imidazolidone ring of dethiobiotin and requires S-adenosyl-methionine (AdoMet) and a physiological reduction system to assemble the thiophene ring of biotin [PMID 0009501126]. During the reaction a radical species is generated by the reductive cleavage of AdoMet to introduce sulfur into dethiobiotin [PMID 11322938, 12714594]. The source of the sulfur in plants is not yet established but it has been proposed that biotin synthase itself may act as immediate sulfur donor hence proposing that biotin synthase is a reactant as well as a catalyst [PMID 9920791]. However, the biotin synthase activity could be clearly demonstrated in Arabidopsis utilizing the synthase and accessory proteins from E. coli [PMID 11706201]. It has been shown that mitochondrial components are necessary for the function of the enzyme, acting similar to the flavodoxin reduction system found in E. coli. The mitochondrial components identified were adrenodoxin, adrenodoxin reductase and cystein desulfurase (Nfs1) which proved to be essential for the plant biotin synthase reaction and accommodates the cellular location of the enzyme [PMID 12714594]. While the plant pathway is very similar to the bacterial one, a stable intermediate (9-mercaptodethiobiotin) was identified from cell cultures of lavender which differs from the pathway found in bacterial cells [PMID 8223585]. This compound is involved in the last step in biotin biosynthesis. The reaction, catalyzed by biotin synthase, is very complex and not yet fully understood. Furthermore, biotin synthase is the only enzyme of the pathway which has been investigated in plants on the molecular level [PMID 8680961, 9428635, 11706201, 12714594]. The enzyme catalyzing the first committed step of the biotin biosynthesis, i.e. 8-amino-7-oxononanoate synthase (AtbioF) is localised in the cytosol and not in the mitochondrium as is the last enzyme of the pathway biotin synthase. That strongly indicates that this pathway is compartimentalized which is also in contrast to the bacterial variant [PMID 16299174]. This complex spatial organization of biotin metabolism is comparable to the tetrahydrofolate biosynthesis (tetrahydrofolate biosynthesis II), another vitamin synthesized only by plants and microorganisms.
